A KEGG organism pathway
Organism: Arthrobacter polaris (Prokaryotes > Bacteria > Actinomycetota > Arthrobacter)
Genes are placed on KEGG's reference pathway by orthology. The organism may not use every step.
Only part of this genome's gene assignments is listed here.

Reaction sequence 1
(1) Acetyl-CoA <=> Acetyl phosphate. Acetyl-CoA + Orthophosphate <=> CoA + Acetyl phosphate (R00230, EC 2.3.1.8). Catalysed by phosphate acetyltransferase: pta (J0916_13205).
(2) Acetyl phosphate <=> Acetate. ATP + Acetate <=> ADP + Acetyl phosphate (R00315, EC 2.7.2.1). Catalysed by acetate kinase: J0916_13200.

Reaction sequence 2 (genes listed for only part of it)
(1) Acetyl-CoA => Pyruvate. Reaction R01196 or R10866.
(2) Pyruvate => Phosphoenolpyruvate. ATP + Pyruvate + H2O <=> AMP + Phosphoenolpyruvate + Orthophosphate (R00199, EC 2.7.9.2). Catalysed by pyruvate, water dikinase: ppsA (J0916_05925), ppsA (J0916_11535).
(3) Phosphoenolpyruvate => Oxaloacetate. Orthophosphate + Oxaloacetate <=> H2O + Phosphoenolpyruvate + CO2 (R00345, EC 4.1.1.31). Catalysed by phosphoenolpyruvate carboxylase: ppc (J0916_16385).
Alternative to steps 2-3: Pyruvate => Oxaloacetate. ATP + Pyruvate + HCO3- <=> ADP + Orthophosphate + Oxaloacetate (R00344, EC 6.4.1.1). Catalysed by pyruvate carboxylase: J0916_04465.
(4) Oxaloacetate => (S)-Malate. (S)-Malate + NAD+ <=> Oxaloacetate + NADH + H+ (R00342, EC 1.1.1.37). Catalysed by malate dehydrogenase: J0916_11415.
(5) (S)-Malate <=> Fumarate. (S)-Malate <=> Fumarate + H2O (R01082, EC 4.2.1.2). Catalysed by fumarate hydratase, class II: J0916_02220.
(6) Fumarate <=> Succinate. Quinone + Succinate <=> Hydroquinone + Fumarate (R02164, EC 1.3.5.1). Catalysed by succinate dehydrogenase flavoprotein subunit: J0916_01985, J0916_06045; succinate dehydrogenase iron-sulfur subunit: J0916_01980, J0916_06040; succinate dehydrogenase cytochrome b subunit: sdhC (J0916_01995), J0916_06050.
(7) Succinate => Succinyl-CoA. ATP + Succinate + CoA <=> ADP + Orthophosphate + Succinyl-CoA (R00405, EC 6.2.1.5). Catalysed by succinyl-CoA synthetase alpha subunit: sucD (J0916_01420); succinyl-CoA synthetase beta subunit: sucC (J0916_01415).
(8) Succinyl-CoA => 2-Oxoglutarate. Reaction R01197.
(9) 2-Oxoglutarate => Isocitrate. Isocitrate + NADP+ <=> 2-Oxoglutarate + CO2 + NADPH + H+ (R00267, EC 1.1.1.42). Catalysed by isocitrate dehydrogenase: J0916_01845.
(10) Isocitrate => cis-Aconitate. Isocitrate <=> cis-Aconitate + H2O (R01900, EC 4.2.1.3). Catalysed by aconitate hydratase A / 2-methylisocitrate dehydratase: J0916_04900, J0916_06530.
(11) cis-Aconitate => Citrate. Citrate <=> cis-Aconitate + H2O (R01325, EC 4.2.1.3). Catalysed by aconitate hydratase A / 2-methylisocitrate dehydratase: J0916_04900, J0916_06530.
(12) Citrate => (3S)-Citryl-CoA. Reaction R01322.
(13) (3S)-Citryl-CoA => Oxaloacetate + Acetyl-CoA. Reaction R00354.

Further reactions
Acetoacetyl-CoA => Acetyl-CoA. 2 Acetyl-CoA <=> CoA + Acetoacetyl-CoA (R00238, EC 2.3.1.9). Catalysed by acetyl-CoA C-acetyltransferase: J0916_06710, J0916_06850, J0916_10680, J0916_12285.
10-Formyltetrahydrofolate => 5,10-Methenyltetrahydrofolate. 5,10-Methenyltetrahydrofolate + H2O <=> 10-Formyltetrahydrofolate + H+ (R01655, EC 3.5.4.9). Catalysed by methylenetetrahydrofolate dehydrogenase (NADP+) / methenyltetrahydrofolate cyclohydrolase: J0916_01925.
5,10-Methenyltetrahydrofolate => 5,10-Methylenetetrahydrofolate. 5,10-Methylenetetrahydrofolate + NADP+ <=> 5,10-Methenyltetrahydrofolate + NADPH (R01220, EC 1.5.1.5). Catalysed by methylenetetrahydrofolate dehydrogenase (NADP+) / methenyltetrahydrofolate cyclohydrolase: J0916_01925.
5,10-Methylenetetrahydrofolate => 5-Methyltetrahydrofolate. 5-Methyltetrahydrofolate + NAD+ <=> 5,10-Methylenetetrahydrofolate + NADH + H+ (R07168, EC 1.5.1.54). Catalysed by methylenetetrahydrofolate reductase (NADH): J0916_07885.
Acetate => Acetyl-CoA. ATP + Acetate + CoA <=> AMP + Diphosphate + Acetyl-CoA (R00235, EC 6.2.1.1). Catalysed by acetyl-CoA synthetase: J0916_09935, J0916_13790, acs (J0916_15905).

This pathway is Carbon fixation pathways in prokaryotes - Arthrobacter polaris.
KEGG pathway apoa00720
Class: Metabolism > Energy metabolism

Modules complete in this genome
Phosphate acetyltransferase-acetate kinase pathway, acetyl-CoA => acetate (M00579)
